Hydroxycarboxylic acid-binding receptors

Organism: Sus scrofa
Source: Reactome R-SSC-3296197

Inferred computationally, by protein orthology, from the curated human pathway; names of forms and residue numbers follow that pathway's proteins.

PMID: 21454438

Parent pathway: Class A/1 (Rhodopsin-like receptors)

Steps (the source gives no order):

1. HCAR3 binds HCAR3 ligands
HCAR3 ligands [extracellular region] + HCAR2(1-387) [plasma membrane] → HCAR3:HCAR3 ligands [plasma membrane]
Where:
  HCAR3 ligands = any of 3-hydroxyoctanoic acid, NCA
  NCA = nicotinate
  HCAR3:HCAR3 ligands = complex of HCAR3 ligands, HCAR2(1-387)
PMID: 12522134, 19561068, 9510849, 11751554

2. HCAR2 binds HCAR2 ligands
HCAR2 ligands [extracellular region] + HCAR2(1-363) [plasma membrane] → HCAR2:HCAR2 ligands [plasma membrane]
Where:
  HCAR2 ligands = any of 3-hydroxybutyric acid, NCA
  HCAR2:HCAR2 ligands = complex of HCAR2 ligands, HCAR2(1-363)
PMID: 12522134, 15929991

3. HCAR1 binds LACT
LACT [extracellular region] + HCAR1 [plasma membrane] → HCAR1:LACT [plasma membrane]
Where:
  LACT = (S)-lactic acid
  HCAR1:LACT = complex of LACT, HCAR1
PMID: 19047060, 18952058

Members (2): HCAR1, HCAR2